L-homocysteine biosynthesis in Derxia gummosa DSM 723

Class: Amino-acid biosynthesis. Proteins placed by automatic annotation (unreviewed entries).

Sub-pathway: L-homocysteine from S-adenosyl-L-homocysteine
Step 1 of 1: adenosylhomocysteinase (EC 3.13.2.1). Genes: ahcY (A0A8B6X5G7)
  S-adenosyl-L-homocysteine + H2O = L-homocysteine + adenosine [RHEA:21708]
